Organism: Fluviibacter phosphoraccumulans. Proteins placed by automatic annotation (unreviewed entries).

Sub-pathway: alpha-ribazole from 5,6-dimethylbenzimidazole
Step 1 of 2: nicotinate-nucleotide--dimethylbenzimidazole phosphoribosyltransferase (EC 2.4.2.21). Genes: cobT (ICHIAU1_04350, A0A679IBN4)
  5,6-dimethylbenzimidazole + nicotinate beta-D-ribonucleotide = alpha-ribazole 5'-phosphate + nicotinate + H(+) [RHEA:11196]

Pathway: alpha-ribazole biosynthesis (nucleoside biosynthesis) in Fluviibacter phosphoraccumulans.
